MELO3C010996 targets (part 2 of 3)
Cucumis melo, PlantRegMap

Method: promoter scan with the factor's binding motif, no further support

Genes with the motif in their promoter, continued:
MELO3C009807, MELO3C009809, MELO3C009817, MELO3C009822, MELO3C009823, MELO3C009826, MELO3C009837, MELO3C009840, MELO3C009845, MELO3C009852, MELO3C009856, MELO3C009859, MELO3C009869, MELO3C009870, MELO3C009872, MELO3C009873, MELO3C009874, MELO3C009878, MELO3C009882, MELO3C009886, MELO3C009890, MELO3C009893, MELO3C009894, MELO3C009895, MELO3C009898,
MELO3C009901, MELO3C009905, MELO3C009909, MELO3C009910, MELO3C009917, MELO3C009918, MELO3C009924, MELO3C009927, MELO3C009928, MELO3C009929, MELO3C009930, MELO3C009931, MELO3C009932, MELO3C009933, MELO3C009937, MELO3C009939, MELO3C009940, MELO3C009944, MELO3C009945, MELO3C009946, MELO3C009950, MELO3C009952, MELO3C009958, MELO3C009959, MELO3C009960,
MELO3C009961, MELO3C009963, MELO3C009966, MELO3C009967, MELO3C009969, MELO3C009970, MELO3C009971, MELO3C009973, MELO3C009976, MELO3C009979, MELO3C009980, MELO3C009983, MELO3C009984, MELO3C009989, MELO3C010000, MELO3C010006, MELO3C010021, MELO3C010022, MELO3C010023, MELO3C010024, MELO3C010030, MELO3C010033, MELO3C010034, MELO3C010038, MELO3C010053,
MELO3C010054, MELO3C010064, MELO3C010070, MELO3C010073, MELO3C010080, MELO3C010093, MELO3C010102, MELO3C010103, MELO3C010112, MELO3C010121, MELO3C010124, MELO3C010125, MELO3C010133, MELO3C010145, MELO3C010146, MELO3C010152, MELO3C010154, MELO3C010161, MELO3C010165, MELO3C010166, MELO3C010169, MELO3C010170, MELO3C010174, MELO3C010189, MELO3C010190,
MELO3C010191, MELO3C010194, MELO3C010196, MELO3C010203, MELO3C010207, MELO3C010210, MELO3C010212, MELO3C010213, MELO3C010217, MELO3C010220, MELO3C010223, MELO3C010224, MELO3C010228, MELO3C010233, MELO3C010235, MELO3C010237, MELO3C010241, MELO3C010242, MELO3C010245, MELO3C010246, MELO3C010251, MELO3C010266, MELO3C010273, MELO3C010275, MELO3C010276,
MELO3C010286, MELO3C010288, MELO3C010291, MELO3C010297, MELO3C010301, MELO3C010305, MELO3C010307, MELO3C010312, MELO3C010313, MELO3C010316, MELO3C010319, MELO3C010329, MELO3C010341, MELO3C010343, MELO3C010353, MELO3C010361, MELO3C010365, MELO3C010367, MELO3C010368, MELO3C010369, MELO3C010375, MELO3C010381, MELO3C010382, MELO3C010388, MELO3C010402,
MELO3C010404, MELO3C010407, MELO3C010410, MELO3C010412, MELO3C010422, MELO3C010423, MELO3C010430, MELO3C010431, MELO3C010435, MELO3C010436, MELO3C010444, MELO3C010456, MELO3C010457, MELO3C010458, MELO3C010463, MELO3C010467, MELO3C010468, MELO3C010471, MELO3C010473, MELO3C010474, MELO3C010480, MELO3C010487, MELO3C010491, MELO3C010495, MELO3C010500,
MELO3C010506, MELO3C010511, MELO3C010517, MELO3C010519, MELO3C010524, MELO3C010534, MELO3C010537, MELO3C010538, MELO3C010539, MELO3C010548, MELO3C010550, MELO3C010554, MELO3C010565, MELO3C010569, MELO3C010571, MELO3C010578, MELO3C010580, MELO3C010581, MELO3C010585, MELO3C010586, MELO3C010595, MELO3C010604, MELO3C010605, MELO3C010611, MELO3C010614,
MELO3C010621, MELO3C010623, MELO3C010627, MELO3C010629, MELO3C010632, MELO3C010640, MELO3C010642, MELO3C010643, MELO3C010648, MELO3C010651, MELO3C010662, MELO3C010666, MELO3C010668, MELO3C010672, MELO3C010674, MELO3C010676, MELO3C010678, MELO3C010680, MELO3C010681, MELO3C010682, MELO3C010687, MELO3C010689, MELO3C010693, MELO3C010694, MELO3C010696,
MELO3C010706, MELO3C010714, MELO3C010722, MELO3C010729, MELO3C010736, MELO3C010739, MELO3C010744, MELO3C010746, MELO3C010754, MELO3C010758, MELO3C010759, MELO3C010764, MELO3C010765, MELO3C010775, MELO3C010776, MELO3C010778, MELO3C010779, MELO3C010781, MELO3C010782, MELO3C010785, MELO3C010788, MELO3C010791, MELO3C010792, MELO3C010793, MELO3C010806,
MELO3C010810, MELO3C010812, MELO3C010813, MELO3C010817, MELO3C010821, MELO3C010828, MELO3C010831, MELO3C010832, MELO3C010833, MELO3C010836, MELO3C010838, MELO3C010840, MELO3C010842, MELO3C010844, MELO3C010847, MELO3C010849, MELO3C010850, MELO3C010858, MELO3C010861, MELO3C010862, MELO3C010864, MELO3C010866, MELO3C010879, MELO3C010888, MELO3C010891,
MELO3C010894, MELO3C010897, MELO3C010905, MELO3C010906, MELO3C010908, MELO3C010910, MELO3C010915, MELO3C010916, MELO3C010919, MELO3C010922, MELO3C010926, MELO3C010932, MELO3C010934, MELO3C010937, MELO3C010941, MELO3C010949, MELO3C010950, MELO3C010955, MELO3C010965, MELO3C010967, MELO3C010976, MELO3C010979, MELO3C010985, MELO3C010988, MELO3C010992,
MELO3C010996, MELO3C011000, MELO3C011002, MELO3C011004, MELO3C011005, MELO3C011008, MELO3C011013, MELO3C011018, MELO3C011019, MELO3C011026, MELO3C011029, MELO3C011030, MELO3C011031, MELO3C011033, MELO3C011035, MELO3C011041, MELO3C011042, MELO3C011051, MELO3C011052, MELO3C011053, MELO3C011066, MELO3C011072, MELO3C011083, MELO3C011088, MELO3C011090,
MELO3C011093, MELO3C011097, MELO3C011098, MELO3C011104, MELO3C011106, MELO3C011110, MELO3C011114, MELO3C011117, MELO3C011120, MELO3C011122, MELO3C011126, MELO3C011130, MELO3C011132, MELO3C011133, MELO3C011136, MELO3C011140, MELO3C011142, MELO3C011145, MELO3C011151, MELO3C011154, MELO3C011158, MELO3C011167, MELO3C011171, MELO3C011174, MELO3C011178,
MELO3C011181, MELO3C011183, MELO3C011188, MELO3C011209, MELO3C011212, MELO3C011214, MELO3C011217, MELO3C011222, MELO3C011233, MELO3C011237, MELO3C011245, MELO3C011251, MELO3C011254, MELO3C011256, MELO3C011261, MELO3C011262, MELO3C011263, MELO3C011265, MELO3C011267, MELO3C011268, MELO3C011273, MELO3C011282, MELO3C011283, MELO3C011286, MELO3C011290,
MELO3C011292, MELO3C011293, MELO3C011295, MELO3C011296, MELO3C011299, MELO3C011301, MELO3C011303, MELO3C011304, MELO3C011305, MELO3C011311, MELO3C011313, MELO3C011315, MELO3C011317, MELO3C011322, MELO3C011331, MELO3C011339, MELO3C011344, MELO3C011345, MELO3C011350, MELO3C011358, MELO3C011359, MELO3C011363, MELO3C011364, MELO3C011372, MELO3C011375,
MELO3C011380, MELO3C011387, MELO3C011397, MELO3C011407, MELO3C011410, MELO3C011413, MELO3C011417, MELO3C011420, MELO3C011421, MELO3C011430, MELO3C011432, MELO3C011433, MELO3C011438, MELO3C011441, MELO3C011446, MELO3C011448, MELO3C011457, MELO3C011460, MELO3C011465, MELO3C011467, MELO3C011469, MELO3C011474, MELO3C011479, MELO3C011481, MELO3C011485,
MELO3C011488, MELO3C011494, MELO3C011500, MELO3C011506, MELO3C011520, MELO3C011526, MELO3C011532, MELO3C011535, MELO3C011541, MELO3C011546, MELO3C011550, MELO3C011553, MELO3C011556, MELO3C011565, MELO3C011570, MELO3C011571, MELO3C011572, MELO3C011573, MELO3C011584, MELO3C011585, MELO3C011587, MELO3C011589, MELO3C011604, MELO3C011613, MELO3C011615,
MELO3C011618, MELO3C011622, MELO3C011623, MELO3C011628, MELO3C011631, MELO3C011640, MELO3C011654, MELO3C011657, MELO3C011669, MELO3C011670, MELO3C011671, MELO3C011672, MELO3C011673, MELO3C011678, MELO3C011685, MELO3C011686, MELO3C011698, MELO3C011701, MELO3C011705, MELO3C011706, MELO3C011716, MELO3C011717, MELO3C011722, MELO3C011727, MELO3C011728,
MELO3C011729, MELO3C011730, MELO3C011744, MELO3C011746, MELO3C011752, MELO3C011754, MELO3C011755, MELO3C011757, MELO3C011767, MELO3C011773, MELO3C011783, MELO3C011794, MELO3C011795, MELO3C011796, MELO3C011800, MELO3C011801, MELO3C011807, MELO3C011814, MELO3C011824, MELO3C011827, MELO3C011835, MELO3C011843, MELO3C011853, MELO3C011856, MELO3C011864,
MELO3C011877, MELO3C011879, MELO3C011887, MELO3C011890, MELO3C011897, MELO3C011901, MELO3C011910, MELO3C011912, MELO3C011915, MELO3C011921, MELO3C011939, MELO3C011940, MELO3C011941, MELO3C011944, MELO3C011947, MELO3C011951, MELO3C011956, MELO3C011968, MELO3C011969, MELO3C011970, MELO3C011979, MELO3C011981, MELO3C011985, MELO3C011986, MELO3C011987,
MELO3C011989, MELO3C011991, MELO3C011993, MELO3C011994, MELO3C011997, MELO3C012005, MELO3C012006, MELO3C012008, MELO3C012013, MELO3C012015, MELO3C012017, MELO3C012018, MELO3C012031, MELO3C012032, MELO3C012034, MELO3C012035, MELO3C012037, MELO3C012040, MELO3C012042, MELO3C012045, MELO3C012046, MELO3C012049, MELO3C012050, MELO3C012051, MELO3C012055,
MELO3C012059, MELO3C012062, MELO3C012064, MELO3C012077, MELO3C012082, MELO3C012086, MELO3C012091, MELO3C012092, MELO3C012094, MELO3C012096, MELO3C012101, MELO3C012103, MELO3C012108, MELO3C012112, MELO3C012113, MELO3C012115, MELO3C012121, MELO3C012123, MELO3C012125, MELO3C012127, MELO3C012129, MELO3C012132, MELO3C012136, MELO3C012140, MELO3C012144,
MELO3C012145, MELO3C012153, MELO3C012155, MELO3C012162, MELO3C012165, MELO3C012170, MELO3C012183, MELO3C012187, MELO3C012188, MELO3C012192, MELO3C012194, MELO3C012196, MELO3C012198, MELO3C012200, MELO3C012201, MELO3C012204, MELO3C012210, MELO3C012212, MELO3C012213, MELO3C012214, MELO3C012215, MELO3C012217, MELO3C012218, MELO3C012224, MELO3C012225,
MELO3C012226, MELO3C012229, MELO3C012237, MELO3C012246, MELO3C012251, MELO3C012253, MELO3C012256, MELO3C012262, MELO3C012263, MELO3C012266, MELO3C012268, MELO3C012270, MELO3C012271, MELO3C012275, MELO3C012276, MELO3C012278, MELO3C012280, MELO3C012285, MELO3C012286, MELO3C012287, MELO3C012290, MELO3C012292, MELO3C012299, MELO3C012300, MELO3C012307,
MELO3C012313, MELO3C012315, MELO3C012331, MELO3C012340, MELO3C012343, MELO3C012347, MELO3C012349, MELO3C012351, MELO3C012357, MELO3C012359, MELO3C012360, MELO3C012368, MELO3C012369, MELO3C012374, MELO3C012376, MELO3C012378, MELO3C012380, MELO3C012381, MELO3C012382, MELO3C012383, MELO3C012387, MELO3C012389, MELO3C012391, MELO3C012393, MELO3C012395,
MELO3C012397, MELO3C012409, MELO3C012410, MELO3C012413, MELO3C012417, MELO3C012421, MELO3C012438, MELO3C012441, MELO3C012445, MELO3C012446, MELO3C012453, MELO3C012455, MELO3C012456, MELO3C012460, MELO3C012461, MELO3C012463, MELO3C012465, MELO3C012466, MELO3C012467, MELO3C012470, MELO3C012471, MELO3C012474, MELO3C012475, MELO3C012478, MELO3C012493,
MELO3C012498, MELO3C012513, MELO3C012518, MELO3C012525, MELO3C012526, MELO3C012527, MELO3C012532, MELO3C012538, MELO3C012541, MELO3C012559, MELO3C012572, MELO3C012573, MELO3C012590, MELO3C012597, MELO3C012598, MELO3C012606, MELO3C012607, MELO3C012614, MELO3C012615, MELO3C012619, MELO3C012628, MELO3C012632, MELO3C012640, MELO3C012642, MELO3C012645,
MELO3C012648, MELO3C012649, MELO3C012651, MELO3C012652, MELO3C012656, MELO3C012658, MELO3C012662, MELO3C012675, MELO3C012677, MELO3C012702, MELO3C012714, MELO3C012715, MELO3C012724, MELO3C012725, MELO3C012727, MELO3C012732, MELO3C012741, MELO3C012749, MELO3C012752, MELO3C012754, MELO3C012761, MELO3C012762, MELO3C012773, MELO3C012776, MELO3C012778,
MELO3C012779, MELO3C012785, MELO3C012786, MELO3C012788, MELO3C012789, MELO3C012792, MELO3C012799, MELO3C012801, MELO3C012806, MELO3C012809, MELO3C012816, MELO3C012817, MELO3C012822, MELO3C012823, MELO3C012825, MELO3C012835, MELO3C012838, MELO3C012840, MELO3C012841, MELO3C012842, MELO3C012846, MELO3C012849, MELO3C012850, MELO3C012852, MELO3C012854,
MELO3C012855, MELO3C012863, MELO3C012870, MELO3C012874, MELO3C012875, MELO3C012877, MELO3C012883, MELO3C012886, MELO3C012887, MELO3C012909, MELO3C012915, MELO3C012917, MELO3C012920, MELO3C012932, MELO3C012940, MELO3C012941, MELO3C012944, MELO3C012948, MELO3C012952, MELO3C012953, MELO3C012959, MELO3C012963, MELO3C012964, MELO3C012965, MELO3C012975,
MELO3C012976, MELO3C012983, MELO3C012984, MELO3C012987, MELO3C012992, MELO3C012995, MELO3C012998, MELO3C013000, MELO3C013002, MELO3C013003, MELO3C013004, MELO3C013009, MELO3C013014, MELO3C013019, MELO3C013026, MELO3C013044, MELO3C013050, MELO3C013051, MELO3C013059, MELO3C013062, MELO3C013075, MELO3C013077, MELO3C013087, MELO3C013090, MELO3C013100,
MELO3C013104, MELO3C013112, MELO3C013124, MELO3C013129, MELO3C013135, MELO3C013153, MELO3C013155, MELO3C013156, MELO3C013194, MELO3C013198, MELO3C013202, MELO3C013206, MELO3C013207, MELO3C013215, MELO3C013218, MELO3C013221, MELO3C013226, MELO3C013230, MELO3C013233, MELO3C013235, MELO3C013236, MELO3C013251, MELO3C013252, MELO3C013255, MELO3C013258,
MELO3C013261, MELO3C013265, MELO3C013266, MELO3C013277, MELO3C013282, MELO3C013283, MELO3C013286, MELO3C013287, MELO3C013288, MELO3C013289, MELO3C013291, MELO3C013293, MELO3C013297, MELO3C013299, MELO3C013300, MELO3C013305, MELO3C013306, MELO3C013307, MELO3C013313, MELO3C013314, MELO3C013315, MELO3C013318, MELO3C013329, MELO3C013330, MELO3C013339,
MELO3C013351, MELO3C013352, MELO3C013355, MELO3C013364, MELO3C013370, MELO3C013379, MELO3C013392, MELO3C013393, MELO3C013402, MELO3C013403, MELO3C013406, MELO3C013407, MELO3C013408, MELO3C013411, MELO3C013424, MELO3C013427, MELO3C013428, MELO3C013429, MELO3C013430, MELO3C013431, MELO3C013434, MELO3C013438, MELO3C013453, MELO3C013454, MELO3C013456,
MELO3C013461, MELO3C013462, MELO3C013466, MELO3C013472, MELO3C013478, MELO3C013482, MELO3C013483, MELO3C013486, MELO3C013487, MELO3C013489, MELO3C013495, MELO3C013498, MELO3C013505, MELO3C013507, MELO3C013516, MELO3C013520, MELO3C013526, MELO3C013530, MELO3C013533, MELO3C013534, MELO3C013535, MELO3C013536, MELO3C013543, MELO3C013544, MELO3C013547,
MELO3C013549, MELO3C013552, MELO3C013566, MELO3C013568, MELO3C013570, MELO3C013575, MELO3C013576, MELO3C013578, MELO3C013581, MELO3C013583, MELO3C013587, MELO3C013593, MELO3C013594, MELO3C013603, MELO3C013606, MELO3C013609, MELO3C013618, MELO3C013626, MELO3C013627, MELO3C013629, MELO3C013634, MELO3C013635, MELO3C013647, MELO3C013655, MELO3C013662,
MELO3C013665, MELO3C013668, MELO3C013673, MELO3C013675, MELO3C013682, MELO3C013683, MELO3C013693, MELO3C013694, MELO3C013708, MELO3C013710, MELO3C013719, MELO3C013726, MELO3C013738, MELO3C013739, MELO3C013748, MELO3C013752, MELO3C013757, MELO3C013760, MELO3C013763, MELO3C013770, MELO3C013774, MELO3C013776, MELO3C013777, MELO3C013778, MELO3C013783,
MELO3C013787, MELO3C013791, MELO3C013793, MELO3C013800, MELO3C013802, MELO3C013804, MELO3C013807, MELO3C013808, MELO3C013809, MELO3C013810, MELO3C013812, MELO3C013815, MELO3C013816, MELO3C013819, MELO3C013821, MELO3C013826, MELO3C013837, MELO3C013843, MELO3C013844, MELO3C013849, MELO3C013852, MELO3C013853, MELO3C013857, MELO3C013861, MELO3C013862,
MELO3C013863, MELO3C013864, MELO3C013874, MELO3C013881, MELO3C013883, MELO3C013888, MELO3C013892, MELO3C013898, MELO3C013902, MELO3C013905, MELO3C013906, MELO3C013909, MELO3C013917, MELO3C013919, MELO3C013921, MELO3C013925, MELO3C013930, MELO3C013931, MELO3C013932, MELO3C013934, MELO3C013935, MELO3C013938, MELO3C013943, MELO3C013947, MELO3C013949,
MELO3C013957, MELO3C013960, MELO3C013961, MELO3C013968, MELO3C013971, MELO3C013973, MELO3C013974, MELO3C013975, MELO3C013982, MELO3C013983, MELO3C013984, MELO3C013989, MELO3C013990, MELO3C013997, MELO3C014000, MELO3C014005, MELO3C014011, MELO3C014017, MELO3C014025, MELO3C014027, MELO3C014029, MELO3C014053, MELO3C014060, MELO3C014061, MELO3C014062,
MELO3C014063, MELO3C014081, MELO3C014083, MELO3C014084, MELO3C014085, MELO3C014100, MELO3C014103, MELO3C014106, MELO3C014110, MELO3C014114, MELO3C014123, MELO3C014133, MELO3C014134, MELO3C014138, MELO3C014139, MELO3C014142, MELO3C014144, MELO3C014145, MELO3C014146, MELO3C014149, MELO3C014150, MELO3C014152, MELO3C014153, MELO3C014164, MELO3C014169,
MELO3C014171, MELO3C014173, MELO3C014176, MELO3C014179, MELO3C014180, MELO3C014181, MELO3C014182, MELO3C014184, MELO3C014190, MELO3C014208, MELO3C014213, MELO3C014214, MELO3C014219, MELO3C014227, MELO3C014228, MELO3C014232, MELO3C014233, MELO3C014235, MELO3C014238, MELO3C014239, MELO3C014241, MELO3C014243, MELO3C014245, MELO3C014248, MELO3C014255,
MELO3C014259, MELO3C014263, MELO3C014265, MELO3C014269, MELO3C014272, MELO3C014277, MELO3C014279, MELO3C014283, MELO3C014284, MELO3C014288, MELO3C014289, MELO3C014293, MELO3C014295, MELO3C014296, MELO3C014297, MELO3C014299, MELO3C014305, MELO3C014306, MELO3C014308, MELO3C014311, MELO3C014312, MELO3C014327, MELO3C014330, MELO3C014333, MELO3C014344,
MELO3C014351, MELO3C014353, MELO3C014361, MELO3C014363, MELO3C014376, MELO3C014382, MELO3C014383, MELO3C014384, MELO3C014391, MELO3C014392, MELO3C014399, MELO3C014402, MELO3C014403, MELO3C014406, MELO3C014410, MELO3C014413, MELO3C014415, MELO3C014422, MELO3C014427, MELO3C014428, MELO3C014429, MELO3C014430, MELO3C014431, MELO3C014434, MELO3C014438,
MELO3C014446, MELO3C014454, MELO3C014456, MELO3C014460, MELO3C014462, MELO3C014471, MELO3C014472, MELO3C014474, MELO3C014481, MELO3C014483, MELO3C014484, MELO3C014491, MELO3C014492, MELO3C014499, MELO3C014504, MELO3C014505, MELO3C014520, MELO3C014522, MELO3C014524, MELO3C014526, MELO3C014527, MELO3C014541, MELO3C014542, MELO3C014543, MELO3C014547,
MELO3C014548, MELO3C014551, MELO3C014552, MELO3C014556, MELO3C014566, MELO3C014571, MELO3C014579, MELO3C014584, MELO3C014586, MELO3C014590, MELO3C014591, MELO3C014597, MELO3C014603, MELO3C014608, MELO3C014614, MELO3C014619, MELO3C014621, MELO3C014630, MELO3C014639, MELO3C014660, MELO3C014662, MELO3C014667, MELO3C014675, MELO3C014676, MELO3C014680,
MELO3C014686, MELO3C014689, MELO3C014691, MELO3C014692, MELO3C014697, MELO3C014703, MELO3C014704, MELO3C014705, MELO3C014706, MELO3C014707, MELO3C014708, MELO3C014714, MELO3C014724, MELO3C014725, MELO3C014728, MELO3C014729, MELO3C014731, MELO3C014733, MELO3C014736, MELO3C014751, MELO3C014753, MELO3C014757, MELO3C014760, MELO3C014761, MELO3C014762,
MELO3C014771, MELO3C014778, MELO3C014779, MELO3C014791, MELO3C014793, MELO3C014799, MELO3C014809, MELO3C014812, MELO3C014819, MELO3C014820, MELO3C014821, MELO3C014830, MELO3C014832, MELO3C014834, MELO3C014837, MELO3C014838, MELO3C014850, MELO3C014855, MELO3C014860, MELO3C014861, MELO3C014864, MELO3C014867, MELO3C014872, MELO3C014876, MELO3C014880,
MELO3C014882, MELO3C014883, MELO3C014888, MELO3C014895, MELO3C014903, MELO3C014909, MELO3C014911, MELO3C014916, MELO3C014918, MELO3C014920, MELO3C014926, MELO3C014927, MELO3C014928, MELO3C014932, MELO3C014936, MELO3C014939, MELO3C014944, MELO3C014945, MELO3C014946, MELO3C014951, MELO3C014958, MELO3C014960, MELO3C014965, MELO3C014966, MELO3C014968,
MELO3C014971, MELO3C014980, MELO3C015002, MELO3C015009, MELO3C015020, MELO3C015024, MELO3C015028, MELO3C015030, MELO3C015037, MELO3C015038, MELO3C015039, MELO3C015040, MELO3C015041, MELO3C015047, MELO3C015053, MELO3C015054, MELO3C015057, MELO3C015067, MELO3C015068, MELO3C015083, MELO3C015098, MELO3C015102, MELO3C015104, MELO3C015111, MELO3C015113,
MELO3C015115, MELO3C015116, MELO3C015118, MELO3C015121, MELO3C015124, MELO3C015127, MELO3C015139, MELO3C015142, MELO3C015149, MELO3C015150, MELO3C015152, MELO3C015157, MELO3C015162, MELO3C015164, MELO3C015166, MELO3C015167, MELO3C015169, MELO3C015171, MELO3C015172, MELO3C015180, MELO3C015183, MELO3C015184, MELO3C015186, MELO3C015194, MELO3C015207,
MELO3C015210, MELO3C015219, MELO3C015228, MELO3C015238, MELO3C015243, MELO3C015246, MELO3C015247, MELO3C015249, MELO3C015251, MELO3C015252, MELO3C015253, MELO3C015265, MELO3C015266, MELO3C015268, MELO3C015271, MELO3C015273, MELO3C015277, MELO3C015281, MELO3C015287, MELO3C015296, MELO3C015298, MELO3C015299, MELO3C015304, MELO3C015306, MELO3C015307,
MELO3C015308, MELO3C015309, MELO3C015312, MELO3C015315, MELO3C015328, MELO3C015329, MELO3C015332, MELO3C015336, MELO3C015338, MELO3C015340, MELO3C015341, MELO3C015343, MELO3C015349, MELO3C015357, MELO3C015363, MELO3C015366, MELO3C015367, MELO3C015371, MELO3C015375, MELO3C015376, MELO3C015383, MELO3C015388, MELO3C015390, MELO3C015400, MELO3C015406,
MELO3C015407, MELO3C015408, MELO3C015411, MELO3C015412, MELO3C015416, MELO3C015418, MELO3C015419, MELO3C015422, MELO3C015430, MELO3C015433, MELO3C015435, MELO3C015444, MELO3C015450, MELO3C015453, MELO3C015456, MELO3C015457, MELO3C015460, MELO3C015465, MELO3C015466, MELO3C015468, MELO3C015469, MELO3C015472, MELO3C015476, MELO3C015478, MELO3C015479,
MELO3C015486, MELO3C015487, MELO3C015490, MELO3C015497, MELO3C015502, MELO3C015503, MELO3C015510, MELO3C015513, MELO3C015515, MELO3C015528, MELO3C015530, MELO3C015541, MELO3C015543, MELO3C015546, MELO3C015549, MELO3C015558, MELO3C015561, MELO3C015565, MELO3C015566, MELO3C015567, MELO3C015572, MELO3C015573, MELO3C015575, MELO3C015576, MELO3C015577,
MELO3C015579, MELO3C015584, MELO3C015586, MELO3C015588, MELO3C015589, MELO3C015602, MELO3C015603, MELO3C015604, MELO3C015606, MELO3C015607, MELO3C015608, MELO3C015612, MELO3C015613, MELO3C015615, MELO3C015616, MELO3C015630, MELO3C015631, MELO3C015633, MELO3C015635, MELO3C015638, MELO3C015640, MELO3C015643, MELO3C015649, MELO3C015655, MELO3C015661,
MELO3C015667, MELO3C015669, MELO3C015671, MELO3C015679, MELO3C015682, MELO3C015686, MELO3C015687, MELO3C015691, MELO3C015692, MELO3C015695, MELO3C015698, MELO3C015700, MELO3C015702, MELO3C015705, MELO3C015729, MELO3C015737, MELO3C015739, MELO3C015758, MELO3C015762, MELO3C015763, MELO3C015768, MELO3C015772, MELO3C015773, MELO3C015774, MELO3C015779,
MELO3C015785, MELO3C015789, MELO3C015791, MELO3C015792, MELO3C015797, MELO3C015798, MELO3C015799, MELO3C015801, MELO3C015804, MELO3C015805, MELO3C015816, MELO3C015818, MELO3C015823, MELO3C015825, MELO3C015826, MELO3C015827, MELO3C015830, MELO3C015831, MELO3C015833, MELO3C015839, MELO3C015842, MELO3C015843, MELO3C015844, MELO3C015845, MELO3C015846,
MELO3C015852, MELO3C015858, MELO3C015859, MELO3C015860, MELO3C015870, MELO3C015871, MELO3C015878, MELO3C015880, MELO3C015882, MELO3C015884, MELO3C015887, MELO3C015890, MELO3C015891, MELO3C015895, MELO3C015898, MELO3C015900, MELO3C015910, MELO3C015911, MELO3C015913, MELO3C015914, MELO3C015918, MELO3C015922, MELO3C015923, MELO3C015926, MELO3C015927,
MELO3C015929, MELO3C015930, MELO3C015933, MELO3C015934, MELO3C015936, MELO3C015940, MELO3C015942, MELO3C015943, MELO3C015949, MELO3C015961, MELO3C015963, MELO3C015979, MELO3C015980, MELO3C015995, MELO3C016013, MELO3C016016, MELO3C016021, MELO3C016028, MELO3C016036, MELO3C016037, MELO3C016040, MELO3C016042, MELO3C016045, MELO3C016046, MELO3C016048,
MELO3C016049, MELO3C016057, MELO3C016059, MELO3C016061, MELO3C016063, MELO3C016066, MELO3C016068, MELO3C016074, MELO3C016075, MELO3C016078, MELO3C016079, MELO3C016080, MELO3C016085, MELO3C016087, MELO3C016091, MELO3C016092, MELO3C016093, MELO3C016094, MELO3C016100, MELO3C016101, MELO3C016106, MELO3C016110, MELO3C016119, MELO3C016121, MELO3C016123,
MELO3C016124, MELO3C016129, MELO3C016132, MELO3C016133, MELO3C016135, MELO3C016137, MELO3C016147, MELO3C016149, MELO3C016153, MELO3C016155, MELO3C016159, MELO3C016162, MELO3C016165, MELO3C016166, MELO3C016167, MELO3C016172, MELO3C016176, MELO3C016185, MELO3C016192, MELO3C016195, MELO3C016196, MELO3C016203, MELO3C016206, MELO3C016207, MELO3C016210,
MELO3C016219, MELO3C016221, MELO3C016222, MELO3C016223, MELO3C016226, MELO3C016230, MELO3C016231, MELO3C016232, MELO3C016237, MELO3C016239, MELO3C016246, MELO3C016247, MELO3C016251, MELO3C016252, MELO3C016253, MELO3C016256, MELO3C016270, MELO3C016272, MELO3C016273, MELO3C016281, MELO3C016285, MELO3C016290, MELO3C016294, MELO3C016295, MELO3C016297,
MELO3C016301, MELO3C016306, MELO3C016307, MELO3C016312, MELO3C016313, MELO3C016315, MELO3C016317, MELO3C016319, MELO3C016322, MELO3C016325, MELO3C016329, MELO3C016332, MELO3C016335, MELO3C016341, MELO3C016343, MELO3C016345, MELO3C016351, MELO3C016352, MELO3C016363, MELO3C016367, MELO3C016369, MELO3C016370, MELO3C016373, MELO3C016374, MELO3C016377,
MELO3C016382, MELO3C016389, MELO3C016391, MELO3C016399, MELO3C016400, MELO3C016401, MELO3C016404, MELO3C016407, MELO3C016409, MELO3C016413, MELO3C016414, MELO3C016416, MELO3C016417, MELO3C016421, MELO3C016434, MELO3C016435, MELO3C016444, MELO3C016448, MELO3C016458, MELO3C016469, MELO3C016473, MELO3C016476, MELO3C016483, MELO3C016484, MELO3C016485,
MELO3C016486, MELO3C016487, MELO3C016490, MELO3C016493, MELO3C016498, MELO3C016507, MELO3C016522, MELO3C016525, MELO3C016528, MELO3C016531, MELO3C016536, MELO3C016556, MELO3C016560, MELO3C016563, MELO3C016567, MELO3C016571, MELO3C016577, MELO3C016581, MELO3C016584, MELO3C016586, MELO3C016591, MELO3C016594, MELO3C016606, MELO3C016628, MELO3C016641,
MELO3C016642, MELO3C016655, MELO3C016657, MELO3C016672, MELO3C016683, MELO3C016685, MELO3C016688, MELO3C016691, MELO3C016694, MELO3C016696, MELO3C016697, MELO3C016698, MELO3C016706, MELO3C016715, MELO3C016716, MELO3C016717, MELO3C016724, MELO3C016733, MELO3C016734, MELO3C016738, MELO3C016743, MELO3C016744, MELO3C016746, MELO3C016748, MELO3C016754,
MELO3C016759, MELO3C016761, MELO3C016763, MELO3C016765, MELO3C016766, MELO3C016768, MELO3C016774, MELO3C016780, MELO3C016784, MELO3C016785, MELO3C016789, MELO3C016791, MELO3C016802, MELO3C016807, MELO3C016808, MELO3C016809, MELO3C016810, MELO3C016815, MELO3C016819, MELO3C016823, MELO3C016824, MELO3C016831, MELO3C016834, MELO3C016835, MELO3C016842,
MELO3C016845, MELO3C016846, MELO3C016847, MELO3C016849, MELO3C016853, MELO3C016854, MELO3C016855, MELO3C016861, MELO3C016864, MELO3C016869, MELO3C016872, MELO3C016873, MELO3C016876, MELO3C016879, MELO3C016880, MELO3C016885, MELO3C016901, MELO3C016903, MELO3C016908, MELO3C016910, MELO3C016911, MELO3C016912, MELO3C016913, MELO3C016914, MELO3C016916,
MELO3C016923, MELO3C016924, MELO3C016925, MELO3C016929, MELO3C016934, MELO3C016943, MELO3C016947, MELO3C016952, MELO3C016955, MELO3C016956, MELO3C016966, MELO3C016968, MELO3C016969, MELO3C016975, MELO3C016976, MELO3C016983, MELO3C016984, MELO3C016985, MELO3C016987, MELO3C016988, MELO3C016995, MELO3C016998, MELO3C016999, MELO3C017003, MELO3C017004,
MELO3C017006, MELO3C017009, MELO3C017011, MELO3C017012, MELO3C017013, MELO3C017014, MELO3C017015, MELO3C017022, MELO3C017023, MELO3C017024, MELO3C017028, MELO3C017034, MELO3C017049, MELO3C017050, MELO3C017054, MELO3C017059, MELO3C017068, MELO3C017069, MELO3C017089, MELO3C017092, MELO3C017093, MELO3C017097, MELO3C017098, MELO3C017099, MELO3C017102,
MELO3C017104, MELO3C017110, MELO3C017112, MELO3C017113, MELO3C017117, MELO3C017121, MELO3C017122, MELO3C017126, MELO3C017127, MELO3C017131, MELO3C017135, MELO3C017136, MELO3C017140, MELO3C017144, MELO3C017148, MELO3C017157, MELO3C017164, MELO3C017168, MELO3C017170, MELO3C017172, MELO3C017178, MELO3C017185, MELO3C017189, MELO3C017192, MELO3C017193,
MELO3C017194, MELO3C017195, MELO3C017201, MELO3C017202, MELO3C017204, MELO3C017206, MELO3C017208, MELO3C017210, MELO3C017213, MELO3C017220, MELO3C017221, MELO3C017224, MELO3C017228, MELO3C017235, MELO3C017237, MELO3C017238, MELO3C017239, MELO3C017240, MELO3C017242, MELO3C017245, MELO3C017250, MELO3C017252, MELO3C017254, MELO3C017256, MELO3C017260,
MELO3C017271, MELO3C017277, MELO3C017278, MELO3C017282, MELO3C017284, MELO3C017286, MELO3C017289, MELO3C017292, MELO3C017297, MELO3C017304, MELO3C017305, MELO3C017307, MELO3C017311, MELO3C017314, MELO3C017318, MELO3C017319, MELO3C017320, MELO3C017322, MELO3C017323, MELO3C017325, MELO3C017333, MELO3C017338, MELO3C017347, MELO3C017348, MELO3C017350,
MELO3C017352, MELO3C017357, MELO3C017358, MELO3C017360, MELO3C017366, MELO3C017371, MELO3C017373, MELO3C017375, MELO3C017376, MELO3C017380, MELO3C017385, MELO3C017387, MELO3C017406, MELO3C017407, MELO3C017408, MELO3C017414, MELO3C017415, MELO3C017416, MELO3C017419, MELO3C017420, MELO3C017423, MELO3C017424, MELO3C017432, MELO3C017437, MELO3C017440,
MELO3C017441, MELO3C017444, MELO3C017448, MELO3C017449, MELO3C017450, MELO3C017452, MELO3C017454, MELO3C017455, MELO3C017464, MELO3C017466, MELO3C017467, MELO3C017471, MELO3C017474, MELO3C017478, MELO3C017481, MELO3C017483, MELO3C017487, MELO3C017493, MELO3C017495, MELO3C017498, MELO3C017500, MELO3C017501, MELO3C017547, MELO3C017549, MELO3C017555,
MELO3C017556, MELO3C017557, MELO3C017559, MELO3C017561, MELO3C017563, MELO3C017567, MELO3C017569, MELO3C017572, MELO3C017574, MELO3C017580, MELO3C017581, MELO3C017584, MELO3C017588, MELO3C017589, MELO3C017590, MELO3C017591, MELO3C017595, MELO3C017597, MELO3C017599, MELO3C017603, MELO3C017605, MELO3C017628, MELO3C017630, MELO3C017631, MELO3C017636,
MELO3C017638, MELO3C017642, MELO3C017645, MELO3C017651, MELO3C017655, MELO3C017658, MELO3C017662, MELO3C017663, MELO3C017668, MELO3C017669, MELO3C017676, MELO3C017681, MELO3C017682, MELO3C017683, MELO3C017685, MELO3C017686, MELO3C017701, MELO3C017712, MELO3C017731, MELO3C017734, MELO3C017735, MELO3C017736, MELO3C017740, MELO3C017741, MELO3C017743,
MELO3C017746, MELO3C017751, MELO3C017755, MELO3C017756, MELO3C017760, MELO3C017762, MELO3C017763, MELO3C017765, MELO3C017768, MELO3C017770, MELO3C017773, MELO3C017778, MELO3C017781, MELO3C017790, MELO3C017791, MELO3C017793, MELO3C017794, MELO3C017796, MELO3C017797, MELO3C017798, MELO3C017800, MELO3C017807, MELO3C017809, MELO3C017812, MELO3C017815,
MELO3C017816, MELO3C017818, MELO3C017834, MELO3C017836, MELO3C017837, MELO3C017841, MELO3C017843, MELO3C017845, MELO3C017846, MELO3C017848, MELO3C017851, MELO3C017855, MELO3C017856, MELO3C017861, MELO3C017862, MELO3C017863, MELO3C017864, MELO3C017871, MELO3C017877, MELO3C017878, MELO3C017880, MELO3C017882, MELO3C017883, MELO3C017886, MELO3C017897,
MELO3C017899, MELO3C017900, MELO3C017903, MELO3C017904, MELO3C017909, MELO3C017910, MELO3C017912, MELO3C017913, MELO3C017916, MELO3C017918, MELO3C017922, MELO3C017923, MELO3C017924, MELO3C017926, MELO3C017927, MELO3C017928, MELO3C017929, MELO3C017930, MELO3C017936, MELO3C017941, MELO3C017943, MELO3C017944, MELO3C017945, MELO3C017949, MELO3C017950,
MELO3C017961, MELO3C017968, MELO3C017973, MELO3C017974, MELO3C017980, MELO3C017985, MELO3C017990, MELO3C017991, MELO3C017994, MELO3C017995, MELO3C018005, MELO3C018008, MELO3C018009, MELO3C018010, MELO3C018011, MELO3C018016, MELO3C018017, MELO3C018018, MELO3C018023, MELO3C018025, MELO3C018026, MELO3C018028, MELO3C018030, MELO3C018031, MELO3C018039,
MELO3C018049, MELO3C018050, MELO3C018051, MELO3C018052, MELO3C018053, MELO3C018054, MELO3C018055, MELO3C018075, MELO3C018080, MELO3C018082, MELO3C018083, MELO3C018087, MELO3C018089, MELO3C018090, MELO3C018091, MELO3C018097, MELO3C018098, MELO3C018106, MELO3C018108, MELO3C018112, MELO3C018113, MELO3C018117, MELO3C018122, MELO3C018127, MELO3C018130,
MELO3C018131, MELO3C018135, MELO3C018138, MELO3C018147, MELO3C018149, MELO3C018155, MELO3C018157, MELO3C018159, MELO3C018160, MELO3C018161, MELO3C018168, MELO3C018175, MELO3C018180, MELO3C018182, MELO3C018184, MELO3C018185, MELO3C018192, MELO3C018195, MELO3C018199, MELO3C018209, MELO3C018211, MELO3C018212, MELO3C018220, MELO3C018221, MELO3C018223,
MELO3C018225, MELO3C018229, MELO3C018232, MELO3C018233, MELO3C018234, MELO3C018237, MELO3C018238, MELO3C018245, MELO3C018247, MELO3C018248, MELO3C018252, MELO3C018253, MELO3C018254, MELO3C018255, MELO3C018268, MELO3C018269, MELO3C018275, MELO3C018276, MELO3C018303, MELO3C018305, MELO3C018316, MELO3C018319, MELO3C018325, MELO3C018326, MELO3C018330,
MELO3C018331, MELO3C018337, MELO3C018340, MELO3C018343, MELO3C018344, MELO3C018350, MELO3C018353, MELO3C018356, MELO3C018364, MELO3C018365, MELO3C018369, MELO3C018372, MELO3C018374, MELO3C018380, MELO3C018385, MELO3C018392, MELO3C018394, MELO3C018396, MELO3C018405, MELO3C018410, MELO3C018412, MELO3C018417, MELO3C018430, MELO3C018432, MELO3C018433,
MELO3C018434, MELO3C018435, MELO3C018436, MELO3C018439, MELO3C018441, MELO3C018442, MELO3C018447, MELO3C018448, MELO3C018449, MELO3C018451, MELO3C018454, MELO3C018460, MELO3C018461, MELO3C018471, MELO3C018472, MELO3C018474, MELO3C018475, MELO3C018476, MELO3C018477, MELO3C018480, MELO3C018485, MELO3C018492, MELO3C018493, MELO3C018496, MELO3C018503
